bisabolene biosynthesis (engineered) in Hypericibacter adhaerens
Subsystem of Hypericibacter-adhaerens (paromita98/RECONSTRUCTION-OF-GENOME-SCALE-METABOLIC-MODEL), a genome-scale metabolic model of Hypericibacter adhaerens. It holds 4 reactions.

1. Isopentenyl-diphosphate delta3-delta2-isomerase (rxn00830_c0), EC 5.3.3.2
   Isopentenyldiphosphate <-> DMAPP  (cytosol)
   KEGG R01123; MetaNetX MNXR100796

2. Dimethylallyl-diphosphate:isopentenyl-diphosphate (rxn01213_c0), EC 2.5.1.1
   Isopentenyldiphosphate + DMAPP <-> PPi + H+ + Geranyldiphosphate  (cytosol)
   KEGG R01658; MetaNetX MNXR97512

3. Geranyl-diphosphate:isopentenyl-diphosphate geranyltrans-transferase (rxn01466_c0), EC 2.5.1.10
   Isopentenyldiphosphate + Geranyldiphosphate -> PPi + H+ + Farnesyldiphosphate  (cytosol)
   KEGG R02003; MetaNetX MNXR99634

4. Isopentenyl phosphate isomerase (rxn13773_c0), EC 5.3.3.2
   Isopentenyl phosphate <-> DMAP  (cytosol)